# Various types of N-glycan biosynthesis - Ursus americanus (American black bear)
KEGG pathway uar00513
Organism: Ursus americanus (American black bear) (Eukaryotes > Animals > Mammals > Carnivora)
Genes are placed on KEGG's reference pathway by orthology. The organism may not use every step.
Class: Metabolism > Glycan biosynthesis and metabolism

## Reactions
  (Glc)3 (GlcNAc)2 (Man)9 (PP-Dol)1 + Protein asparagine => Dolichyl diphosphate + (Glc)3 (GlcNAc)2 (Man)9 (Asn)1. Protein asparagine + G00008 <=> Dolichyl diphosphate + G00009 (R05976, EC 2.4.99.18). Catalysed by dolichyl-diphosphooligosaccharide---protein glycosyltransferase subunit 4: OST4 (123799924); dolichyl-diphosphooligosaccharide---protein glycosyltransferase: STT3B (123778792), STT3A (123792710); dolichyl-diphosphooligosaccharide---protein glycosyltransferase subunit 1 (ribophorin I): RPN1 (123802005); dolichyl-diphosphooligosaccharide---protein glycosyltransferase subunit 2 (ribophorin II): RPN2 (123796965); dolichyl-diphosphooligosaccharide---protein glycosyltransferase subunit DAD1/OST2: DAD1 (123795806); dolichyl-diphosphooligosaccharide---protein glycosyltransferase subunit DDOST/WBP1: DDOST (123782136); dolichyl-diphosphooligosaccharide---protein glycosyltransferase subunit MAGT1/TUSC3: MAGT1 (123794871), TUSC3 (123800932); oligosaccharyltransferase complex subunit OSTC: OSTC (123793373); transmembrane protein 258: TMEM258 (123785123); dolichyl-diphosphooligosaccharide--protein glycosyltransferase subunit KCP2: KRTCAP2 (123783460).
  (GlcNAc)2 (Man)9 (Asn)1 => (GlcNAc)2 (Man)8 (Asn)1. H2O + G00011 <=> D-Mannose + G10694 (R06722, EC 3.2.1.209). Catalysed by endoplasmic reticulum Man9GlcNAc2 1,2-alpha-mannosidase: 123796283, MAN1B1 (123796320).
  (GlcNAc)2 (Man)8 (Asn)1 => (GlcNAc)2 (Man)5 (Asn)1. G10694 + 3 H2O <=> G00012 + 3 D-Mannose (R12479, EC 3.2.1.113). Catalysed by mannosyl-oligosaccharide alpha-1,2-mannosidase: MAN1C1 (123782331), MAN1A1 (123793002), MAN1A2 (123795015).
  (GlcNAc)2 (Man)5 (Asn)1 => (GlcNAc)3 (Man)5 (Asn)1. UDP-N-acetyl-D-glucosamine + G00012 <=> UDP + G00013 (R05983, EC 2.4.1.101). Catalysed by alpha-1,3-mannosyl-glycoprotein beta-1,2-N-acetylglucosaminyltransferase: MGAT1 (123780218).
  (GlcNAc)3 (Man)5 (Asn)1 => (GlcNAc)3 (Man)3 (Asn)1. G00013 + 2 H2O <=> G00014 + 2 alpha-D-Mannose (R05984, EC 3.2.1.114). Catalysed by alpha-mannosidase II: MAN2A1 (123799253), MAN2A2 (123802468).
  (GlcNAc)3 (Man)3 (Asn)1 => (GlcNAc)4 (Man)3 (Asn)1. UDP-N-acetyl-D-glucosamine + G00014 <=> UDP + G00015 (R05985, EC 2.4.1.143). Catalysed by alpha-1,6-mannosyl-glycoprotein beta-1,2-N-acetylglucosaminyltransferase: MGAT2 (123793369).
  (GlcNAc)4 (Man)3 (Asn)1 => Core fucose. GDP-L-fucose + G00015 <=> GDP + Core fucose (R05988, EC 2.4.1.68). Catalysed by glycoprotein 6-alpha-L-fucosyltransferase: FUT8 (123800648).
  Core fucose => (Gal)2 (GlcNAc)4 (LFuc)1 (Man)3 (Asn)1. 2 UDP-D-galactose + Core fucose <=> 2 UDP + G00017 (R05989, EC 2.4.1.38). Catalysed by beta-1,4-galactosyltransferase 1: B4GALT1 (123781319); beta-1,4-galactosyltransferase 2: B4GALT2 (123793792); beta-1,4-galactosyltransferase 3: 123777989, B4GALT3 (123783562).
  (GlcNAc)3 (Man)3 (Asn)1 => (GlcNAc)3 (LFuc)1 (Man)3 (Asn)1. GDP-L-fucose + G00014 <=> GDP + G10770 (R09319, EC 2.4.1.68). Catalysed by glycoprotein 6-alpha-L-fucosyltransferase: FUT8.
  (Gal)1 (GlcNAc)3 (LFuc)1 (Man)3 (Asn)1 => (Gal)1 (GlcNAc)2 (LFuc)1 (Man)3 (Asn)1. G13057 + H2O <=> N-Acetyl-D-glucosamine + G13058 (R09323, EC 3.2.1.52). Catalysed by hexosaminidase: HEXD (123777898).
  UDP-N-acetyl-D-glucosamine + N-Acetyl-D-glucosaminyldiphosphodolichol <=> UDP + N,N'-Chitobiosyldiphosphodolichol (R05970, EC 2.4.1.141). Catalysed by beta-1,4-N-acetylglucosaminyltransferase: ALG13 (123786193); beta-1,4-N-acetylglucosaminyltransferase: ALG14 (123795186).
  GDP-D-mannose + N,N'-Chitobiosyldiphosphodolichol <=> GDP + G00003 (R05972, EC 2.4.1.142). Catalysed by beta-1,4-mannosyltransferase: ALG1 (123783270).
  GDP-D-mannose + G00003 <=> GDP + G00004 (R05973, EC 2.4.1.132). Catalysed by alpha-1,3/alpha-1,6-mannosyltransferase: ALG2 (123781131).
  UDP-N-acetyl-D-glucosamine + G00015 <=> UDP + G00020 (R05987, EC 2.4.1.145). Catalysed by alpha-1,3-mannosylglycoprotein beta-1,4-N-acetylglucosaminyltransferase A/B: MGAT4A (123776066), MGAT4B (123790489), MGAT4D (123793263).
  G00005 + GDP-D-mannose <=> G10526 + GDP (R06127, EC 2.4.1.131). Catalysed by alpha-1,2-mannosyltransferase: ALG11 (123791881).
  G10526 + GDP-D-mannose <=> G00006 + GDP (R06128, EC 2.4.1.131). Catalysed by alpha-1,2-mannosyltransferase: ALG11.
  GDP-D-mannose + G00004 <=> GDP + G00005 (R06238, EC 2.4.1.257). Catalysed by alpha-1,3/alpha-1,6-mannosyltransferase: ALG2.
  Dolichyl phosphate D-mannose + G00006 <=> Dolichyl phosphate + G10595 (R06258, EC 2.4.1.258). Catalysed by alpha-1,3-mannosyltransferase: ALG3 (123778957).
  Dolichyl phosphate D-mannose + G10596 <=> Dolichyl phosphate + G10597 (R06260, EC 2.4.1.260). Catalysed by alpha-1,6-mannosyltransferase: ALG12 (123803790).
  Dolichyl phosphate D-mannose + G10597 <=> Dolichyl phosphate + G00007 (R06261, EC 2.4.1.261). Catalysed by alpha-1,2-mannosyltransferase: ALG9 (123792558).

## Interactions and regulation (reference wiring, genes placed by orthology)
  Key: -> activation, -| inhibition, => induced expression, =| repressed expression, --- binding, -+- dissociation, ..> indirect effect, -/- lost interaction, ... state change.
  MAN1B1/123796283 [MAN1B] is linked to MAN1C1/MAN1A1/MAN1A2 (relation type not given)
  MAN1C1/MAN1A1/MAN1A2 is linked to MGAT1 (relation type not given)
  MGAT1 is linked to MAN2A1/MAN2A2 (relation type not given)
  MAN2A1/MAN2A2 is linked to MGAT2 (relation type not given)

## Other genes on the map
  ST3GAL3 (123793796): CMP-N-acetylneuraminate-beta-1,4-galactoside alpha-2,3-sialyltransferase isoform X1 [K00781; EC 2.4.3.6]
  B4GALNT3 (123777720): beta-1,4-N-acetylgalactosaminyltransferase 3 [K09656; EC 2.4.1.244]
  B4GALNT4 (123775533): N-acetyl-beta-glucosaminyl-glycoprotein 4-beta-N-acetylgalactosaminyltransferase 1 isoform X1 [K09657; EC 2.4.1.244]
  CHST8 (123791435): carbohydrate 4-sulfotransferase 8 [K09672; EC 2.8.2.-]
  CHST9 (123782019): carbohydrate 4-sulfotransferase 9 [K09673; EC 2.8.2.-]
  HEXA (123790709): beta-hexosaminidase subunit alpha [K12373; EC 3.2.1.52]
  HEXB (123800193): beta-hexosaminidase subunit beta [K12373; EC 3.2.1.52]
  MGAT4C (123780946): alpha-1,3-mannosyl-glycoprotein 4-beta-N-acetylglucosaminyltransferase C isoform X1 [K13748; EC 2.4.1.201, 2.4.1.145]

## Modules complete in this genome
  N-glycosylation by oligosaccharyltransferase (M00072)
